beta-Alanine metabolism - Flavobacterium fluviale
KEGG pathway ffl00410
Organism: Flavobacterium fluviale (Prokaryotes > Bacteria > Bacteroidota > Flavobacterium)
Genes are placed on KEGG's reference pathway by orthology. The organism may not use every step.
Class: Metabolism > Metabolism of other amino acids

## Reactions
* Propanoyl-CoA <=> Propenoyl-CoA. Propanoyl-CoA + Oxygen <=> Propenoyl-CoA + Hydrogen peroxide (R12356, EC 1.3.3.6). Catalysed by acyl-CoA oxidase: HYN86_13025.
* beta-Alanine => Pantothenate. ATP + (R)-Pantoate + beta-Alanine <=> AMP + Diphosphate + Pantothenate (R02473, EC 6.3.2.1). Catalysed by pantoate--beta-alanine ligase: HYN86_03765.
* L-Aspartate => beta-Alanine. L-Aspartate <=> beta-Alanine + CO2 (R00489, EC 4.1.1.11). Catalysed by aspartate 1-decarboxylase: HYN86_03770.
* 3-Aminopropanal => beta-Alanine. 3-Aminopropanal + NAD+ + H2O <=> beta-Alanine + NADH + H+ (R00904, EC 1.2.1.3). Catalysed by aldehyde dehydrogenase (NAD+): HYN86_19400.
* 4-Aminobutyraldehyde => 4-Aminobutanoate. 4-Aminobutyraldehyde + NAD+ + H2O <=> 4-Aminobutanoate + NADH + H+ (R02549, EC 1.2.1.3). Catalysed by aldehyde dehydrogenase (NAD+): HYN86_19400.
